Organism: Mycoplasmopsis columbina SF7. Proteins placed by automatic annotation (unreviewed entries).

Member: tRNA (guanine(46)-N(7))-methyltransferase (EC 2.1.1.33). Genes: trmB (MCSF7_03058, F9UJF3)
  guanosine(46) in tRNA + S-adenosyl-L-methionine = N(7)-methylguanosine(46) in tRNA + S-adenosyl-L-homocysteine [RHEA:42708]

Pathway: N(7)-methylguanine-tRNA biosynthesis (trna modification) in Mycoplasmopsis columbina SF7.
